Phosphatidylinositol phosphate biosynthesis in Actinophytocola algeriensis

Class: Phospholipid metabolism. Proteins placed by automatic annotation (unreviewed entries).

Member. Genes: FHR82_005151 (A0A7W7Q8M6)
  1,2-di-(9Z-octadecenoyl)-sn-glycero-3-cytidine-5'-diphosphate + 1D-myo-inositol 3-phosphate = 1,2-di-(9Z-octadecenoyl)-sn-glycero-3-phospho-(1D-myo-inositol-3-phosphate) + CMP + H(+) [RHEA:61216]
  a CDP-1,2-diacyl-sn-glycerol + 1D-myo-inositol 3-phosphate = a 1,2-diacyl-sn-glycero-3-phospho-(1D-myo-inositol-3-phosphate) + CMP + H(+) [RHEA:60504]
